phaeogem Laminaria digitata MALE: L-tyrosine biosynthesis I
Organism: Laminaria digitata
3 reactions and 35 genes.

reaction | equation | compartment | EC | gene rule | PMID
Chorismate pyruvatemutase | chorismate ⇌ prephenate | cytosol | - | (L_digitata_M_contig118128_1_1 and L_digitata_M_contig130641_1_1) or (L_digitata_M_contig39655_1_1) or (L_digitata_M_contig151315_1_1) or (L_digitata_M_contig145620_2_1) | -
prephenate dehydrogenase (NAD+) | prephenate + NAD+ → 3-(4-hydroxyphenyl)pyruvate + CO2 + NADH | cytosol | - | (L_digitata_M_contig19641_2_1) or (L_digitata_M_contig139391_1_1 and L_digitata_M_contig151315_1_1) or (L_digitata_M_contig139391_1_1 and L_digitata_M_contig2007_2_1 and L_digitata_M_contig36605_2_1 and L_digitata_M_contig151315_1_1 and L_digitata_M_contig19641_2_1) or (L_digitata_M_contig36605_2_1) or (L_digitata_M_contig2007_2_1) | -
L-Tyrosine:2-oxoglutarate aminotransferase | L-tyrosine + 2-oxoglutarate ⇌ 3-(4-hydroxyphenyl)pyruvate + L-glutamate | cytosol | - | (L_digitata_M_contig54879_1_1) or (L_digitata_M_contig81158_1_1 and L_digitata_M_contig132623_1_1) or (L_digitata_M_contig26813_1_1 and L_digitata_M_contig85099_1_1 and L_digitata_M_contig51544_2_1) or (L_digitata_M_contig5866_1_1) or (L_digitata_M_contig59946_1_1) or (L_digitata_M_contig39728_1_1 and L_digitata_M_contig87295_1_1) or (L_digitata_M_contig54879_1_1 and L_digitata_M_contig39728_1_1 and L_digitata_M_contig87295_1_1) or (L_digitata_M_contig96765_1_1) or (L_digitata_M_contig102142_1_1 and L_digitata_M_contig26813_1_1 and L_digitata_M_contig85099_1_1 and L_digitata_M_contig51544_2_1) or (L_digitata_M_contig18297_1_2) or (L_digitata_M_contig105859_1_1) or (L_digitata_M_contig64707_1_1) or (L_digitata_M_contig58203_2_1) or (L_digitata_M_contig86477_1_1) or (L_digitata_M_contig148605_1_1 and L_digitata_M_contig102789_1_1) or (L_digitata_M_contig75078_1_1 and L_digitata_M_contig98306_1_1 and L_digitata_M_contig111982_2_1 and L_digitata_M_contig41324_1_1) or (L_digitata_M_contig107343_1_1) or (L_digitata_M_contig85689_1_1) or (L_digitata_M_contig126890_1_1) | -

Genes: L_digitata_M_contig118128_1_1, L_digitata_M_contig130641_1_1, L_digitata_M_contig39655_1_1, L_digitata_M_contig151315_1_1, L_digitata_M_contig145620_2_1, L_digitata_M_contig19641_2_1, L_digitata_M_contig139391_1_1, L_digitata_M_contig2007_2_1, L_digitata_M_contig36605_2_1, L_digitata_M_contig54879_1_1, L_digitata_M_contig81158_1_1, L_digitata_M_contig132623_1_1, L_digitata_M_contig26813_1_1, L_digitata_M_contig85099_1_1, L_digitata_M_contig51544_2_1, L_digitata_M_contig5866_1_1, L_digitata_M_contig59946_1_1, L_digitata_M_contig39728_1_1, L_digitata_M_contig87295_1_1, L_digitata_M_contig96765_1_1, L_digitata_M_contig102142_1_1, L_digitata_M_contig18297_1_2, L_digitata_M_contig105859_1_1, L_digitata_M_contig64707_1_1, L_digitata_M_contig58203_2_1, L_digitata_M_contig86477_1_1, L_digitata_M_contig148605_1_1, L_digitata_M_contig102789_1_1, L_digitata_M_contig75078_1_1, L_digitata_M_contig98306_1_1, L_digitata_M_contig111982_2_1, L_digitata_M_contig41324_1_1, L_digitata_M_contig107343_1_1, L_digitata_M_contig85689_1_1, L_digitata_M_contig126890_1_1